Pentose phosphate pathway in Zinderia insecticola (strain CARI)
Subsystem of Path2Models BMID000000141075, a genome-scale metabolic model of Zinderia insecticola (strain CARI). It holds 1 reaction and 1 gene.
The model assigns no subsystems; reactions are grouped by the KEGG pathway of their KEGG reaction, so a group may be only a fragment of its pathway. Arrows are two-way because the pipeline did not curate directions.

reaction | equation | compartment | EC | gene rule | PMID
MNXR55861_i: ATP:D-ribose-5-phosphate diphosphotransferase | H(+) + AMP + 5-phosphoribosyl diphosphate ⇌ ATP + D-ribose 5-phosphate | intracellular | 2.7.6.1 | ZICARI_034 | -